Organism: Rattus norvegicus (translated from human by orthology)
Evidence: text mining, prediction, high-throughput screens or automatic expansion of pathway diagrams; not curated as such by hand

Text-mined or predicted regulation:
Transcription factors without a cited paper, each regulates transcription of [this gene product]: A0A8I5ZMQ8, A6KC47, Ets1, Fos, Foxa1, Mitf, Tal1, Tp53 [PAZAR, DoRothEA confidence D]; A0A8I6ADX8 [ReMap, DoRothEA confidence D]; Esr1 [ARACNe-GTEx, PAZAR, DoRothEA confidence D]; Foxp1 [HOCOMOCO, JASPAR, PAZAR, DoRothEA confidence C]

Target: C1qtnf7
Identifier: A0A0G2QC08